Gut microbiome atlas model msp_0137: Glycerophospholipid metabolism
Organism: unclassified Prevotella (metagenomic species pangenome msp_0137)
9 reactions.
The model file names no subsystems; reactions are grouped by the subsystem or pathway that their identifiers have in BiGG, VMH, KEGG or MetaCyc, so a group may be only a fragment of its pathway.

reaction | equation | compartment | EC | gene rule | PMID
rxn00611: sn-Glycerol-3-phosphate:NAD+ 2-oxidoreductase | NADH + H+ + Glycerone-phosphate -> NAD + Glycerol-3-phosphate | cytosol | 1.1.1.8, 1.1.1.94, 1.1.1.261 | - | -
rxn06045: CDPdiacylglycerol:sn-glycerol-3-phosphate 3-phosphatidyltransferase | Glycerol-3-phosphate + CDP-diacylglycerol -> CMP + Phosphatidylglycerophosphate | cytosol | 2.7.8.5 | - | -
rxn06080: Phosphatidylglycerophosphate phosphohydrolase | H2O + Phosphatidylglycerophosphate -> Phosphate + H+ + Phosphatidylglycerol | cytosol | 3.1.3.27 | - | -
rxn06081 | CDP-diacylglycerol + Phosphatidylglycerol -> CMP + Cardiolipin | cytosol | 2.7.8.- | - | -
rxn07267: cardiolipin synthase | 2 Phosphatidylglycerol <-> Glycerol + Cardiolipin | cytosol | 2.7.8.- | - | -
rxn00758: sn-Glycero-3-phosphocholine glycerophosphohydrolase | H2O + Glycerophosphocholine -> Glycerol-3-phosphate + Choline | cytosol | 3.1.4.2, 3.1.4.46 | - | -
rxn01073: sn-Glycero-3-phosphoethanolamine glycerophosphohydrolase | H2O + Glycerophosphoethanolamine -> Glycerol-3-phosphate + Aminoethanol | cytosol | 3.1.4.2, 3.1.4.46 | - | -
rxn06043: CTP:phosphatidate cytidyltransferase | CTP + 1,2-diacyl-sn-glycerol 3-phosphate <-> PPi + CDP-diacylglycerol | cytosol | 2.7.7.41 | - | -
rxn06090: Phsophatidyl-L-serine carboxy-lyase | H+ + ps_BS -> CO2 + Phosphatidylethanolamine | cytosol | 4.1.1.65 | - | -